A KEGG organism pathway
Organism: Anoxybacillus flavithermus (Prokaryotes > Bacteria > Bacilli > Anoxybacillus)
Projected from a reference pathway through KEGG orthologs, so not all of it need apply to this organism.

[Genes]
- tagO (Aflv_2602): UDP-N-acetylmuramyl pentapeptide phosphotransferase/UDP-N-acetylglucosamine-1-phosphate transferase [K02851; EC 2.7.8.33, 2.7.8.35]
- cysE (Aflv_0083): Serine acetyltransferase [K00640; EC 2.3.1.30]

This pathway is Exopolysaccharide biosynthesis - Anoxybacillus flavithermus.
KEGG pathway afl00543
Class: Metabolism > Glycan biosynthesis and metabolism
